A KEGG organism pathway
Organism: Pectobacterium colocasium (Prokaryotes > Bacteria > Enterobacteria > Pectobacterium)
Derived from the reference map by orthology, which does not show that the pathway is active here.
Only part of this genome's gene assignments is listed here.

Reactions
  UDPMurNAc(oyl-L-Ala-D-gamma-Glu-L-Lys-D-Ala-D-Ala) + di-trans,poly-cis-Undecaprenyl phosphate => MurAc(oyl-L-Ala-D-gamma-Glu-L-Lys-D-Ala-D-Ala)-diphospho-undecaprenol. UDPMurNAc(oyl-L-Ala-D-gamma-Glu-L-Lys-D-Ala-D-Ala) + di-trans,poly-cis-Undecaprenyl phosphate <=> UMP + MurAc(oyl-L-Ala-D-gamma-Glu-L-Lys-D-Ala-D-Ala)-diphospho-undecaprenol (R05629, EC 2.7.8.13). Catalysed by phospho-N-acetylmuramoyl-pentapeptide-transferase: mraY (PJ912_08450).
  UDP-N-acetylmuramoyl-L-alanyl-D-glutamyl-6-carboxy-L-lysyl-D-alanyl-D-alanine + di-trans,poly-cis-Undecaprenyl phosphate => Undecaprenyl-diphospho-N-acetylmuramoyl-L-alanyl-D-glutamyl-meso-2,6-diaminopimeloyl-D-alanyl-D-alanine. UDP-N-acetylmuramoyl-L-alanyl-D-glutamyl-6-carboxy-L-lysyl-D-alanyl-D-alanine + di-trans,poly-cis-Undecaprenyl phosphate <=> UMP + Undecaprenyl-diphospho-N-acetylmuramoyl-L-alanyl-D-glutamyl-meso-2,6-diaminopimeloyl-D-alanyl-D-alanine (R05630, EC 2.7.8.13). Catalysed by phospho-N-acetylmuramoyl-pentapeptide-transferase: mraY.
  di-trans,poly-cis-Undecaprenyl diphosphate => di-trans,poly-cis-Undecaprenyl phosphate. di-trans,poly-cis-Undecaprenyl diphosphate + H2O <=> di-trans,poly-cis-Undecaprenyl phosphate + Orthophosphate (R05627, EC 3.6.1.27). Catalysed by undecaprenyl-diphosphatase: bacA (PJ912_07415).

Other genes on the map
  dacB (PJ912_17065): D-alanyl-D-alanine carboxypeptidase/D-alanyl-D-alanine-endopeptidase [K07259; EC 3.4.16.4, 3.4.21.-]

Name of this pathway: Peptidoglycan biosynthesis - Pectobacterium colocasium
KEGG pathway pcoa00550
Class: Metabolism > Glycan biosynthesis and metabolism
